# Glycosphingolipid biosynthesis - ganglio series - Pogona vitticeps (central bearded dragon)
KEGG pathway pvt00604
Organism: Pogona vitticeps (central bearded dragon) (Eukaryotes > Animals > Reptiles > Squamata)
The steps and any description are KEGG's general ones. This genome's genes are matched to them by orthology.
Class: Metabolism > Glycan biosynthesis and metabolism

Glycosphingolipid biosynthesis, ganglio series, LacCer => GT3 (module M00069, complete in this genome)
Step 1: Lactosylceramide => GM3. CMP-N-acetylneuraminate + Lactosylceramide <=> CMP + GM3 (R05937, EC 2.4.3.9). Catalysed by lactosylceramide alpha-2,3-sialyltransferase (sialyltransferase 9): ST3GAL5 (110080831).
Step 2: GM3 => GD3. CMP-N-acetylneuraminate + GM3 <=> CMP + GD3 (R05940, EC 2.4.3.8). Catalysed by alpha-N-acetylneuraminate alpha-2,8-sialyltransferase (sialyltransferase 8A): ST8SIA1 (110091198).
Step 3: GD3 => GT3. CMP-N-acetylneuraminate + GD3 <=> CMP + GT3 (R05947, EC 2.4.3.8). Catalysed by alpha-N-acetyl-neuraminate alpha-2,8-sialyltransferase (sialyltransferase 8E): ST8SIA5 (110085924); alpha-N-acetylneuraminate alpha-2,8-sialyltransferase (sialyltransferase 8A): ST8SIA1.

Further reactions
* Lactosylceramide => GA2. UDP-N-acetyl-D-galactosamine + Lactosylceramide <=> UDP + GA2 (R05938, EC 2.4.1.92). Catalysed by (N-Acetylneuraminyl)-galactosylglucosylceramide N-acetylgalactosaminyltransferase: B4GALNT1 (110070599).
* GA2 => Asialo-GM1. UDP-D-galactose + GA2 <=> UDP + Asialo-GM1 (R05956, EC 2.4.1.62). Catalysed by ganglioside galactosyltransferase: B3GALT4 (110091025).
* Asialo-GM1 => GM1b. CMP-N-acetylneuraminate + Asialo-GM1 <=> CMP + GM1b (R05957, EC 2.4.3.2). Catalysed by beta-galactoside alpha-2,3-sialyltransferase (sialyltransferase 4A): ST3GAL1 (110085871); beta-galactoside alpha-2,3-sialyltransferase (sialyltransferase 4B): ST3GAL2 (110081335).
* GM1b => GD1c. CMP-N-acetylneuraminate + GM1b <=> CMP + GD1c (R05958). Catalysed by alpha-N-acetyl-neuraminate alpha-2,8-sialyltransferase (sialyltransferase 8E): ST8SIA5.
* GM1b => GD1a. CMP-N-acetylneuraminate + GM1b <=> CMP + GD1a (R05959, EC 2.4.3.7). Catalysed by N-acetylgalactosaminide alpha-2,6-sialyltransferase (sialyltransferase 7C): ST6GALNAC3 (110079526); N-acetylgalactosaminide alpha-2,6-sialyltransferase (sialyltransferase 7D): ST6GALNAC4 (110078837); N-acetylgalactosaminide alpha-2,6-sialyltransferase (sialyltransferase 7E): ST6GALNAC5 (110079532); N-acetylgalactosaminide alpha-2,6-sialyltransferase (sialyltransferase 7F): ST6GALNAC6 (110078814).
* GM3 => GM2. UDP-N-acetyl-D-galactosamine + GM3 <=> UDP + GM2 (R05939, EC 2.4.1.92). Catalysed by (N-Acetylneuraminyl)-galactosylglucosylceramide N-acetylgalactosaminyltransferase: B4GALNT1.
* GM2 => GM1. UDP-D-galactose + GM2 <=> UDP + GM1 (R05941, EC 2.4.1.62). Catalysed by ganglioside galactosyltransferase: B3GALT4.
* GM1 => GD1a. CMP-N-acetylneuraminate + GM1 <=> CMP + GD1a (R05942, EC 2.4.3.2). Catalysed by beta-galactoside alpha-2,3-sialyltransferase (sialyltransferase 4A): ST3GAL1; beta-galactoside alpha-2,3-sialyltransferase (sialyltransferase 4B): ST3GAL2.
* GD1a => GT1a. CMP-N-acetylneuraminate + GD1a <=> CMP + GT1a (R05943, EC 2.4.3.-). Catalysed by alpha-N-acetyl-neuraminate alpha-2,8-sialyltransferase (sialyltransferase 8E): ST8SIA5.
* GD1a => GT1aalpha. CMP-N-acetylneuraminate + GD1a <=> CMP + GT1aalpha (R05945). Catalysed by N-acetylgalactosaminide alpha-2,6-sialyltransferase (sialyltransferase 7F): ST6GALNAC6.
* GM1 => GM2. GM1 + H2O <=> GM2 + D-Galactose (R06010, EC 3.2.1.23). Catalysed by beta-galactosidase: GLB1 (110070703).
* GM2 => GM3. GM2 + H2O <=> GM3 + N-Acetyl-D-galactosamine (R06004, EC 3.2.1.52). Catalysed by hexosaminidase: HEXA (110084382), HEXB (110084580).
* GD3 => GD2. UDP-N-acetyl-D-galactosamine + GD3 <=> UDP + GD2 (R05946, EC 2.4.1.92). Catalysed by (N-Acetylneuraminyl)-galactosylglucosylceramide N-acetylgalactosaminyltransferase: B4GALNT1.
* GD2 => GD1b. UDP-D-galactose + GD2 <=> UDP + GD1b (R05948, EC 2.4.1.62). Catalysed by ganglioside galactosyltransferase: B3GALT4.
* GD1b => GT1b. CMP-N-acetylneuraminate + GD1b <=> CMP + GT1b (R05949, EC 2.4.3.2). Catalysed by beta-galactoside alpha-2,3-sialyltransferase (sialyltransferase 4A): ST3GAL1; beta-galactoside alpha-2,3-sialyltransferase (sialyltransferase 4B): ST3GAL2.
* GT1b => GQ1b. CMP-N-acetylneuraminate + GT1b <=> CMP + GQ1b (R05950, EC 2.4.99.-). Catalysed by alpha-N-acetyl-neuraminate alpha-2,8-sialyltransferase (sialyltransferase 8E): ST8SIA5.
* GT1b => GQ1balpha. CMP-N-acetylneuraminate + GT1b <=> CMP + GQ1balpha (R05951). Catalysed by N-acetylgalactosaminide alpha-2,6-sialyltransferase (sialyltransferase 7F): ST6GALNAC6.
* GT3 => GT2. UDP-N-acetyl-D-galactosamine + GT3 <=> UDP + GT2 (R05952, EC 2.4.1.92). Catalysed by (N-Acetylneuraminyl)-galactosylglucosylceramide N-acetylgalactosaminyltransferase: B4GALNT1.
* GT2 => GT1c. UDP-D-galactose + GT2 <=> UDP + GT1c (R05953, EC 2.4.1.62). Catalysed by ganglioside galactosyltransferase: B3GALT4.

Other genes on the map
* SLC33A1 (110073084): acetyl-coenzyme A transporter 1 [K03372; EC 2.3.1.-]

Modules complete in this genome
* Glycosphingolipid biosynthesis, ganglio series, LacCer => GT3 (M00069)
